# Photosynthesis > photophosphorylation > photosystem II > photosynthetic acclimation > non-photochemical quenching (NPQ) > qH-type antenna quenching > NPQ-regulatory protein (SOQ1)

Organism: Quercus lobata
Source: MapMan bin assignment (PLAZA 5.0)

Genes assigned to this bin (1):
- LOC115979443 (haloacid dehalogenase-like hydrolase family protein)

Identifier: 1.1.1.5.3.2.2
Parent bin: Photosynthesis > photophosphorylation > photosystem II > photosynthetic acclimation > non-photochemical quenching (NPQ) > qH-type antenna quenching
